Organism: Pitta sordida. Proteins placed by automatic annotation (unreviewed entries).

Other members. Genes: Gk_0 (PITSOR_R11698, A0A851FPY3), Gk_1 (PITSOR_R08275, A0A851FQX7)

Pathway: glycerol degradation via glycerol kinase pathway (polyol metabolism) in Pitta sordida.
